Organism: Regulus satrapa. Proteins placed by automatic annotation (unreviewed entries).

Sub-pathway: (S)-allantoin from urate
Step 1 of 3: factor independent urate hydroxylase (EC 1.7.3.3). Genes: Uox (REGSAT_R10072, A0A7K4XUP3)
  urate + O2 + H2O = 5-hydroxyisourate + H2O2 [RHEA:21368]

Pathway: urate degradation (purine metabolism) in Regulus satrapa.
